# Cell division > plastid division > spatial regulation > assembly factor (ARC3)

Organism: Solanum lycopersicum
Source: MapMan bin assignment (MapMan store resource 539)

Genes assigned to this bin (1):
- LOC101258779 (protein ACCUMULATION AND REPLICATION OF CHLOROPLASTS 3, chloroplastic)

Identifier: 13.5.2.4
Parent bin: Cell division > plastid division > spatial regulation
